Coenzyme A biosynthesis in Teredinibacter turnerae T7901

Class: Cofactor biosynthesis. Proteins placed by automatic annotation (unreviewed entries).

Sub-pathway: CoA from (R)-pantothenate
Step 3 of 5: phosphopantothenoylcysteine decarboxylase (EC 4.1.1.36); phosphopantothenate--cysteine ligase (CTP) (EC 6.3.2.5). Genes: coaBC (TERTU_0185, C5BLG6)
  N-[(R)-4-phosphopantothenoyl]-L-cysteine + H(+) = (R)-4'-phosphopantetheine + CO2 [RHEA:16793]
  (R)-4'-phosphopantothenate + L-cysteine + CTP = N-[(R)-4-phosphopantothenoyl]-L-cysteine + CMP + diphosphate + H(+) [RHEA:19397]
Step 5 of 5: dephospho-CoA kinase (EC 2.7.1.24). Genes: coaE (TERTU_3037, C5BP22)
  3'-dephospho-CoA + ATP = ADP + CoA + H(+) [RHEA:18245]
